Protein lipoylation via endogenous pathway in Ciceribacter lividus

Class: Protein modification. Proteins placed by automatic annotation (unreviewed entries).

Sub-pathway: protein N(6)-(lipoyl)lysine from octanoyl-[acyl-carrier-protein]
Step 1 of 2: lipoyl(octanoyl) transferase (EC 2.3.1.181). Genes: lipB (DFR48_101701, A0A6I7HSG7)
  octanoyl-[ACP] + L-lysyl-[protein] = N(6)-octanoyl-L-lysyl-[protein] + holo-[ACP] + H(+) [RHEA:17665]
Step 2 of 2: lipoyl synthase (EC 2.8.1.8). Genes: lipA (DFR48_105227, A0A6I7HPP4)
  [[Fe-S] cluster scaffold protein carrying a second [4Fe-4S](2+) cluster] + N(6)-octanoyl-L-lysyl-[protein] + 2 oxidized [2Fe-2S]-[ferredoxin] + 2 S-adenosyl-L-methionine + 4 H(+) = [[Fe-S] cluster scaffold protein] + N(6)-[(R)-dihydrolipoyl]-L-lysyl-[protein] + 4 Fe(3+) + 2 hydrogen sulfide + 2 5'-deoxyadenosine + 2 L-methionine + 2 reduced [2Fe-2S]-[ferredoxin] [RHEA:16585]
